A KEGG organism pathway
Organism: Actinosynnema pretiosum (Prokaryotes > Bacteria > Actinomycetota > Actinosynnema)
The steps and any description are KEGG's general ones. This genome's genes are matched to them by orthology.

Reaction sequence 1
(1) L-Aspartate => 4-Phospho-L-aspartate. ATP + L-Aspartate <=> ADP + 4-Phospho-L-aspartate (R00480, EC 2.7.2.4). Catalysed by aspartate kinase: CNX65_01015.
(2) 4-Phospho-L-aspartate => L-Aspartate 4-semialdehyde. L-Aspartate 4-semialdehyde + Orthophosphate + NADP+ <=> 4-Phospho-L-aspartate + NADPH + H+ (R02291, EC 1.2.1.11). Catalysed by aspartate-semialdehyde dehydrogenase: CNX65_01020, CNX65_08060.
(3) L-Aspartate 4-semialdehyde => (2S,4S)-4-Hydroxy-2,3,4,5-tetrahydrodipicolinate. L-Aspartate 4-semialdehyde + Pyruvate <=> (2S,4S)-4-Hydroxy-2,3,4,5-tetrahydrodipicolinate + H2O (R10147, EC 4.3.3.7). Catalysed by 4-hydroxy-tetrahydrodipicolinate synthase: dapA (CNX65_28465).
(4) (2S,4S)-4-Hydroxy-2,3,4,5-tetrahydrodipicolinate => 2,3,4,5-Tetrahydrodipicolinate. 2,3,4,5-Tetrahydrodipicolinate + NAD+ + H2O <=> (2S,4S)-4-Hydroxy-2,3,4,5-tetrahydrodipicolinate + NADH + H+ (R04198, EC 1.17.1.8). Catalysed by 4-hydroxy-tetrahydrodipicolinate reductase: CNX65_15905, CNX65_28555. Alternatively: 2,3,4,5-Tetrahydrodipicolinate + NADP+ + H2O <=> (2S,4S)-4-Hydroxy-2,3,4,5-tetrahydrodipicolinate + NADPH + H+ (R04199, EC 1.17.1.8). Catalysed by 4-hydroxy-tetrahydrodipicolinate reductase: CNX65_15905, CNX65_28555.
(5) 2,3,4,5-Tetrahydrodipicolinate => N-Succinyl-2-L-amino-6-oxoheptanedioate. Succinyl-CoA + 2,3,4,5-Tetrahydrodipicolinate + H2O <=> CoA + N-Succinyl-2-L-amino-6-oxoheptanedioate (R04365, EC 2.3.1.117). Catalysed by 2,3,4,5-tetrahydropyridine-2,6-dicarboxylate N-succinyltransferase: dapD (CNX65_03820).
(6) N-Succinyl-2-L-amino-6-oxoheptanedioate <=> N-Succinyl-LL-2,6-diaminoheptanedioate. N-Succinyl-LL-2,6-diaminoheptanedioate + 2-Oxoglutarate <=> N-Succinyl-2-L-amino-6-oxoheptanedioate + L-Glutamate (R04475, EC 2.6.1.17). Catalysed by acetylornithine/N-succinyldiaminopimelate aminotransferase: CNX65_27175; N-succinyldiaminopimelate aminotransferase: CNX65_33410.
(7) N-Succinyl-LL-2,6-diaminoheptanedioate => LL-2,6-Diaminoheptanedioate. N-Succinyl-LL-2,6-diaminoheptanedioate + H2O <=> Succinate + LL-2,6-Diaminoheptanedioate (R02734, EC 3.5.1.18). Catalysed by succinyl-diaminopimelate desuccinylase: CNX65_03825, CNX65_12540.
(8) LL-2,6-Diaminoheptanedioate <=> meso-2,6-Diaminoheptanedioate (R02735, EC 5.1.1.7). Catalysed by diaminopimelate epimerase: CNX65_07140.
(9) meso-2,6-Diaminoheptanedioate => L-Lysine. meso-2,6-Diaminoheptanedioate <=> L-Lysine + CO2 (R00451, EC 4.1.1.20). Catalysed by diaminopimelate decarboxylase: lysA (CNX65_16495), lysA (CNX65_30310).

Further reactions
* 2-Oxoadipate <=> L-2-Aminoadipate. L-2-Aminoadipate + 2-Oxoglutarate <=> 2-Oxoadipate + L-Glutamate (R01939, EC 2.6.1.39). Catalysed by 2-aminoadipate transaminase: CNX65_27350, CNX65_35035.
* N6-(L-1,3-Dicarboxypropyl)-L-lysine <=> L-Lysine. N6-(L-1,3-Dicarboxypropyl)-L-lysine + NAD+ + H2O <=> L-Lysine + 2-Oxoglutarate + NADH + H+ (R00715, EC 1.5.1.7). Catalysed by saccharopine dehydrogenase (NAD+, L-lysine forming): CNX65_17945.
* meso-2,6-Diaminoheptanedioate => UDP-N-acetylmuramoyl-L-alanyl-gamma-D-glutamyl-meso-2,6-diaminopimelate. ATP + UDP-N-acetylmuramoyl-L-alanyl-D-glutamate + meso-2,6-Diaminoheptanedioate <=> ADP + Orthophosphate + UDP-N-acetylmuramoyl-L-alanyl-gamma-D-glutamyl-meso-2,6-diaminopimelate (R02788, EC 6.3.2.13). Catalysed by UDP-N-acetylmuramoyl-L-alanyl-D-glutamate--2,6-diaminopimelate ligase: CNX65_28280.
* UDP-N-acetylmuramoyl-L-alanyl-gamma-D-glutamyl-meso-2,6-diaminopimelate => UDP-N-acetylmuramoyl-L-alanyl-D-glutamyl-6-carboxy-L-lysyl-D-alanyl-D-alanine. ATP + UDP-N-acetylmuramoyl-L-alanyl-gamma-D-glutamyl-meso-2,6-diaminopimelate + D-Alanyl-D-alanine <=> ADP + Orthophosphate + UDP-N-acetylmuramoyl-L-alanyl-D-glutamyl-6-carboxy-L-lysyl-D-alanyl-D-alanine (R04617, EC 6.3.2.10). Catalysed by UDP-N-acetylmuramoyl-tripeptide--D-alanyl-D-alanine ligase: CNX65_28275.
* L-Homoserine <=> L-Aspartate 4-semialdehyde. L-Homoserine + NAD+ <=> L-Aspartate 4-semialdehyde + NADH + H+ (R01773, EC 1.1.1.3). Catalysed by homoserine dehydrogenase: CNX65_30305.
* L-Homoserine <=> L-Aspartate 4-semialdehyde. L-Homoserine + NADP+ <=> L-Aspartate 4-semialdehyde + NADPH + H+ (R01775, EC 1.1.1.3). Catalysed by homoserine dehydrogenase: CNX65_30305.

Compounds on the reference map, across all species
Acetyl-CoA; 2-Oxoglutarate; L-Lysine; L-Aspartate; L-Homoserine; 2-Oxoadipate; L-Aspartate 4-semialdehyde; N6-(L-1,3-Dicarboxypropyl)-L-lysine; LL-2,6-Diaminoheptanedioate; meso-2,6-Diaminoheptanedioate; L-2-Aminoadipate; (R)-2-Hydroxybutane-1,2,4-tricarboxylate; 4-Phospho-L-aspartate; L-2-Amino-6-oxoheptanedioate; 2,3,4,5-Tetrahydrodipicolinate; (Z)-But-1-ene-1,2,4-tricarboxylate; L-2-Aminoadipate 6-semialdehyde; N6-Acetyl-LL-2,6-diaminoheptanedioate; N-Succinyl-LL-2,6-diaminoheptanedioate; N-Succinyl-2-L-amino-6-oxoheptanedioate; UDP-N-acetylmuramoyl-L-alanyl-gamma-D-glutamyl-meso-2,6-diaminopimelate; UDP-N-acetylmuramoyl-L-alanyl-D-glutamyl-6-carboxy-L-lysyl-D-alanyl-D-alanine; alpha-Aminoadipoyl-S-acyl enzyme; N-Acetyl-L-2-amino-6-oxopimelate; L-2-Aminoadipate adenylate; Homoisocitrate; L-Pyrrolysine; LysW-gamma-L-alpha-aminoadipate; LysW-gamma-L-alpha-aminoadipyl 6-phosphate; LysW-gamma-L-alpha-aminoadipate 6-semialdehyde; LysW-gamma-L-lysine; (2S,4S)-4-Hydroxy-2,3,4,5-tetrahydrodipicolinate; (2R,3R)-3-Methylornithine; (2R,3R)-3-Methylornithinyl-N6-lysine; (2R,3R)-3-Methylglutamyl-5-semialdehyde-N6-lysine

Name of this pathway: Lysine biosynthesis - Actinosynnema pretiosum
KEGG pathway apre00300
Class: Metabolism > Amino acid metabolism

Modules complete in this genome
* Lysine biosynthesis, succinyl-DAP pathway, aspartate => lysine (M00016)

Related pathways
* Glycolysis / Gluconeogenesis; Citrate cycle (TCA cycle); Alanine, aspartate and glutamate metabolism; Glycine, serine and threonine metabolism; Lysine degradation; Peptidoglycan biosynthesis; Pyruvate metabolism
